phytate degradation I

Organism: Carica papaya
Source: PapayaCyc enzyme list, placed on PMN pathways by enzyme name (computationally predicted pathway/genome database)

Reactions in order:
1. phytate + H2O => D-myo-inositol (1,2,3,5,6) pentakisphosphate + phosphate (EC 3.1.3.26; RXN-7241)
   enzyme: myo-inositol-hexakisphosphate 4-phosphohydrolase, encoded by EVM.TU.SUPERCONTIG_83.3, EVM.TU.SUPERCONTIG_83.4, EVM.TU.SUPERCONTIG_8.140
2. D-myo-inositol (1,2,3,5,6) pentakisphosphate + H2O => D-myo-inositol (1,2,3,6) tetrakisphosphate + phosphate (RXN-7247)
   no enzyme is linked to this step in the database
3. D-myo-inositol (1,2,3,6) tetrakisphosphate + H2O => D-myo-inositol (1,2,3) trisphosphate + phosphate (RXN-7248)
   no enzyme is linked to this step in the database
4. D-myo-inositol (1,2,3) trisphosphate + H2O => D-myo-inositol (1,2) bisphosphate + phosphate (EC 3.1.3.62; RXN-7250)
   no enzyme is linked to this step in the database
5. D-myo-inositol (1,2,3,6) tetrakisphosphate + H2O => D-myo-inositol (1,2,6) trisphosphate + phosphate (RXN-7249)
   no enzyme is linked to this step in the database
   follows step 2
6. phytate + H2O => D-myo-inositol (1,2,4,5,6)-pentakisphosphate + phosphate (EC 3.1.3.8; RXN0-1001)
   enzyme: 3-phytase, encoded by EVM.TU.SUPERCONTIG_83.2, EVM.TU.SUPERCONTIG_19.135
7. D-myo-inositol (1,2,4,5,6)-pentakisphosphate + H2O => D-myo-inositol (1,2,5,6) tetrakisphosphate + phosphate (RXN-7243)
   no enzyme is linked to this step in the database
8. D-myo-inositol (1,2,3,5,6) pentakisphosphate + H2O => D-myo-inositol (1,2,5,6) tetrakisphosphate + phosphate (RXN-7242)
   no enzyme is linked to this step in the database
   follows step 1
9. D-myo-inositol (1,2,5,6) tetrakisphosphate + H2O => D-myo-inositol (1,2,6) trisphosphate + phosphate (RXN-7244)
   no enzyme is linked to this step in the database
   follows step 7
10. D-myo-inositol (1,2,6) trisphosphate + H2O => D-myo-inositol (1,2) bisphosphate + phosphate (RXN-7245)
   no enzyme is linked to this step in the database
   follows step 5
11. D-myo-inositol (1,2) bisphosphate + H2O => 1D-myo-inositol 1-monophosphate + phosphate (EC 3.1.3; RXN-7251)
   no enzyme is linked to this step in the database
   follows step 4
12. H2O + 1D-myo-inositol 1-monophosphate => myo-inositol + phosphate (EC 3.1.3.25; RXN0-5408)
   no enzyme is linked to this step in the database
13. D-myo-inositol (1,2) bisphosphate + H2O => 1D-myo-inositol 2-monophosphate + phosphate (EC 3.1.3.62; RXN-7246)
   no enzyme is linked to this step in the database
   follows step 4, 10
14. 1D-myo-inositol 2-monophosphate + H2O => myo-inositol + phosphate (EC 3.1.3.25; RXN-7253)
   no enzyme is linked to this step in the database

Genes (5): EVM.TU.SUPERCONTIG_83.3, EVM.TU.SUPERCONTIG_83.4, EVM.TU.SUPERCONTIG_8.140, EVM.TU.SUPERCONTIG_83.2, EVM.TU.SUPERCONTIG_19.135

Identifier: PWY-4702
Pathway class: Phytate Degradation
Evidence in the reference record: experimental
References: PMID 10879469, 12405789

Summary (from the reference record of this pathway):
General Information: Phytate (phytic acid) is the most abundant myo-inositol phosphate (hexakisphosphate) in plant cells. Phytate serves as a storage form of myo-inositol, phosphate and mineral nutrients for utilization during seed germination and seedling growth. It is deposited within single-membrane storage organelles referred to as protein bodies and is usually present as mixed complexes with minerals (K+, Mg2+, Ca2+, Fe2+, Zn2+) known as phytin [PMID 11590064, 8744268]. Up to 80% of the total seed phosphorus is stored in phytin [PMID 15700415]. Although phytate is found in large quantities in seeds, it is also present in other plant tissues and organs such as pollen, roots, tuber and turions (for review see [PMID 14568069]). The potential of phytate to form very stable complexes with mineral and proteins confers upon this molecule its notorious antinutritional properties. Humans and monogastric animals lack the hydrolytic phytases in their digestive tract. Therefore, the high concentrations of phytate in food grains and its ability to chelate mineral cations compromise mineral absorption. Undigested phytate in animal waste also contributes to eutrophication and environmental phosphorus pollution [PMID 11590064, 11906835]. The degradation of phytate is achieved by a group of enzymes called phytases which have been mostly studied in microorganisms and plants. Phytases belong to a special class of phosphomonoesterases and are capable of initiating the stepwise release of phosphate from phytate. Phytases are used to reduce the level of phosphate pollution in areas of intensive animal production. Addition of adequate amounts of microbial phytases in animal feed improves the utilization of phosphate from phytate, allowing for a reduction in inorganic phosphate supplementation in the diets for simple-stomached animals. As a result, the fecal phosphate excretion of these animals may be reduced by up to 50%. Finally, phytases can improve the nutritional value of plant-based foods (especially grains) by increasing the availability of the minerals chelated in phytin. This Pathway in Plants: The degradation of phytate into myo-inositol phosphate intermediates and, finally, myo-inositol, is performed by phytases which catalyze the removal of all the phosphate residues of the phytate molecule in a sequential order. Each myo-inositol intermediate is released from the enzyme and may become a substrate for further hydrolysis [PMID 12405789]. To date two main types of phytases have been described: 3-phytases (myo-inositol hexakisphosphate 3-phosphorylase, EC 3.1.3.8) and 4-phytases (myo-inositol hexakisphosphate 6-phosphorylase, EC 3.1.3.26), which lead to the production of Ins(1,2,4,5,6)P5 and Ins(1,2,3,5,6)P5, respectively, from phytate. The main phytate degradation route elucidated in legumes, cereals, Saccharomyces cerevisiae and Pseudomonas, then, goes from the conversion of either of these two compounds to Ins(1,2,5,6)P4, Ins(1,2,6)P3 and Ins(1,2)P2 [PMID 12405789]. A minor route proceeds through the dephosphorylation of Ins(1,2,3,5,6)P5 to Ins(1,2,3,6)P4. This minor branch results from lesser activities from the same enzymes involved in the catalysis of the reaction of the main branch, rather than that of the activity of a different set of enzymes [PMID 12405789, 10879469]. Note on Inositol Phosphates: Inositol phosphates containing the (1,2,3)-trisphosphate cluster are iron-binding antioxidants [PMID 9034232], and Ins(1,2,3,6)P4 has a structure that is moderately effective in opening calcium channels [PMID 9160166, 8141257]. In addition, Ins(1,2,6)P3 has anti-inflammatory and antisecretory properties.
